Sulfur metabolism - Methylobacillus flagellatus
KEGG pathway mfa00920
Organism: Methylobacillus flagellatus (Prokaryotes > Bacteria > Betaproteobacteria > Methylobacillus)
Genes are placed on KEGG's reference pathway by orthology. The organism may not use every step.
Class: Metabolism > Energy metabolism

Sulfur is an essential element for life and the metabolism of organic sulfur compounds plays an important role in the global sulfur cycle. Sulfur occurs in various oxidation states ranging from +6 in sulfate to -2 in sulfide (H2S). Sulfate reduction can occur in both an energy consuming assimilatory pathway and an energy producing dissimilatory pathway. The assimilatory pathway, which is found in a wide range of organisms, produces reduced sulfur compounds for the biosynthesis of S-containing amino acids and does not lead to direct excretion of sulfide. In the dissimilatory pathway, which is restricted to obligatory anaerobic bacterial and archaeal lineages, sulfate (or sulfur) is the terminal electron acceptor of the respiratory chain producing large quantities of inorganic sulfide. Both pathways start from the activation of sulfate by reaction with ATP to form adenylyl sulfate (APS). In the assimilatory pathway APS is converted to 3'-phosphoadenylyl sulfate (PAPS) and then reduced to sulfite, and sulfite is further reduced to sulfide by the assimilatory sulfite reductase. In the dissimilatory pathway APS is directly reduced to sulfite, and sulfite is further reduced to sulfide by the dissimilatory sulfite reductase. The capacity for oxidation of sulfur is quite widespread among bacteria and archaea, comprising phototrophs and chemolithoautotrophs. The SOX (sulfur-oxidation) system is a well-known sulfur oxidation pathway and is found in both photosynthetic and non-photosynthetic sulfur-oxidizing bacteria. Green sulfur bacteria and purple sulfur bacteria carry out anoxygenic photosynthesis with reduced sulfur compounds such as sulfide and elemental sulfur, as well as thiosulfate (in some species with the SOX system), as the electron donor for photoautotrophic growth. In some chemolithoautotrophic sulfur oxidizers (such as Thiobacillus denitrificans), it has been suggested that dissimilatory sulfur reduction enzymes operate in the reverse direction, forming a sulfur oxidation pathway from sulfite to APS and then to sulfate.

Assimilatory sulfate reduction, sulfate => H2S (module M00176, partly present)
1) Sulfate <=> Adenylyl sulfate. ATP + Sulfate <=> Diphosphate + Adenylyl sulfate (R00529, EC 2.7.7.4). Catalysed by sulfate adenylyltransferase subunit 1: Mfla_1674; sulfate adenylyltransferase subunit 2: Mfla_1673.
2) Adenylyl sulfate => 3'-Phosphoadenylyl sulfate. Reaction R00509. No gene is listed for this step.
3) 3'-Phosphoadenylyl sulfate => Sulfite. Thioredoxin + 3'-Phosphoadenylyl sulfate <=> Thioredoxin disulfide + Sulfite + Adenosine 3',5'-bisphosphate (R02021, EC 1.8.4.8). Catalysed by phosphoadenosine phosphosulfate reductase: Mfla_1679.
4) Sulfite <=> Hydrogen sulfide. Hydrogen sulfide + 3 NADP+ + 3 H2O <=> Sulfite + 3 NADPH + 3 H+ (R00858, EC 1.8.1.2). Catalysed by sulfite reductase (NADPH) flavoprotein alpha-component: Mfla_2733, Mfla_0428, Mfla_0317; sulfite reductase (NADPH) hemoprotein beta-component: Mfla_1671.

Further reactions
- L-Serine => O-Acetyl-L-serine. L-Serine + Acetyl-CoA <=> O-Acetyl-L-serine + CoA (R00586, EC 2.3.1.30). Catalysed by serine O-acetyltransferase: Mfla_0615, Mfla_0811.
- Thiosulfate => Sulfate. Thiosulfate + 5 H2O + 8 Ferricytochrome c <=> 2 Sulfate + 8 Ferrocytochrome c + 10 H+ (R10151). Catalysed by sulfur-oxidizing protein SoxY: Mfla_2579, Mfla_0201; sulfur-oxidizing protein SoxZ: Mfla_0202.
- Hydrogen sulfide => Sulfur. Hydrogen sulfide + 2 Ferricytochrome c <=> Sulfur + 2 Ferrocytochrome c + 2 H+ (R09499, EC 1.8.2.3). Catalysed by sulfide dehydrogenase [flavocytochrome c] flavoprotein chain: Mfla_2577; cytochrome subunit of sulfide dehydrogenase: Mfla_2578.
- 3'-Phosphoadenylyl sulfate => Adenylyl sulfate. 3'-Phosphoadenylyl sulfate + H2O <=> Adenylyl sulfate + Orthophosphate (R00508, EC 3.1.3.7). Catalysed by 3'(2'), 5'-bisphosphate nucleotidase: Mfla_1404.
- O-Succinyl-L-homoserine + Hydrogen sulfide => Succinate + L-Homocysteine. O-Succinyl-L-homoserine + Hydrogen sulfide <=> L-Homocysteine + Succinate (R01288, EC 2.5.1.-). Catalysed by O-succinylhomoserine sulfhydrylase: Mfla_1691.
- Hydrogen sulfide => Polysulfide. n Hydrogen sulfide + n Quinone <=> Polysulfide + n Hydroquinone (R10152, EC 1.8.5.4). Catalysed by sulfide:quinone oxidoreductase: Mfla_1813.
- L-Homoserine => O-Succinyl-L-homoserine. Succinyl-CoA + L-Homoserine <=> CoA + O-Succinyl-L-homoserine (R01777, EC 2.3.1.46). Catalysed by homoserine O-acetyltransferase/O-succinyltransferase: Mfla_2480, Mfla_2563.
- Alkanesulfonate => Sulfite. Alkanesulfonate + Reduced FMN + Oxygen <=> Aldehyde + FMN + Sulfite + H2O (R07210, EC 1.14.14.5). Catalysed by FMN reductase: Mfla_1569; alkanesulfonate monooxygenase: Mfla_1534, Mfla_1535.
- Methanesulfonic acid => Sulfite. Methanesulfonic acid + Reduced FMN + Oxygen <=> FMN + Sulfite + H2O + Formaldehyde (R10206, EC 1.14.14.34, 1.14.14.5). Catalysed by FMN reductase: Mfla_1569; alkanesulfonate monooxygenase: Mfla_1534, Mfla_1535.

Other genes on the map
- Mfla_0614: Thiosulphate-binding protein [K02048]
- Mfla_0620: Thiosulphate-binding protein [K23163]
- Mfla_0611: Sulfate ABC transporter, permease protein CysT [K02046]
- Mfla_0610: Sulfate ABC transporter, permease protein CysW [K02047]
- Mfla_0609: Sulphate transport system permease protein 1 [K02045; EC 7.3.2.3]
- Mfla_1564: sulfonate ABC transporter, periplasmic sulfonate-binding protein SsuA [K15553]
- Mfla_1563: sulfonate ABC transporter, periplasmic sulfonate-binding protein SsuA [K15553]
- Mfla_1557: binding-protein-dependent transport systems inner membrane component [K15554]
- Mfla_1556: binding-protein-dependent transport systems inner membrane component [K15554]
- Mfla_1561: ABC transporter related protein [K15555; EC 7.6.2.14]

Compounds on the reference map, across all species
Acetate; Succinate; 3'-Phosphoadenylyl sulfate; Adenosine 3',5'-bisphosphate; Sulfate; L-Serine; Acetaldehyde; Sulfur; Sulfite; L-Cysteine; L-Homocysteine; Adenylyl sulfate; Taurine; L-Homoserine; Hydrogen sulfide; Thiosulfate; Methanethiol; Dimethyl sulfide; O-Acetyl-L-serine; O-Succinyl-L-homoserine; Trithionate; Tetrathionate; 2-(Methylthio)ethanesulfonate; S,S-Dimethyl-beta-propiothetin; 3-(Methylthio)propanoate; Dimethyl sulfone; Dimethyl sulfoxide; Methanesulfonic acid; Alkanesulfonate; S-Sulfanylglutathione; Polysulfide; 3-(Methylthio)propanoyl-CoA; 3-(Methylthio)acryloyl-CoA; Protein-trisulfide

Modules complete in this genome
- Sulfide oxidation, sulfide => sulfur (M00985)

Related pathways
- Glycine, serine and threonine metabolism; Cysteine and methionine metabolism; Methane metabolism; Other carbon fixation pathways
